Terpenoid backbone biosynthesis - Immundisolibacter cernigliae
KEGG pathway gbi00900
Organism: Immundisolibacter cernigliae (Prokaryotes > Bacteria > other Gammaproteobacteria > Immundisolibacter)
Genes are placed on KEGG's reference pathway by orthology. The organism may not use every step.
Class: Metabolism > Metabolism of terpenoids and polyketides

Terpenoids, also known as isoprenoids, are a large class of natural products consisting of isoprene (C5) units. There are two biosynthetic pathways, the mevalonate pathway and the non-mevalonate pathway or the MEP/DOXP pathway, for the terpenoid building blocks: isopentenyl diphosphate (IPP) and dimethylallyl diphosphate (DMAPP). The action of prenyltransferases then generates higher-order building blocks: geranyl diphosphate (GPP), farsenyl diphosphate (FPP), and geranylgeranyl diphosphate (GGPP), which are the precursors of monoterpenoids (C10), sesquiterpenoids (C15), and diterpenoids (C20), respectively. Condensation of these building blocks gives rise to the precursors of sterols (C30) and carotenoids (C40). The MEP/DOXP pathway is absent in higher animals and fungi, but in green plants the MEP/DOXP and mevalonate pathways co-exist in separate cellular compartments. The MEP/DOXP pathway, operating in the plastids, is responsible for the formation of essential oil monoterpenes and linalyl acetate, some sesquiterpenes, diterpenes, and carotenoids and phytol. The mevalonate pathway, operating in the cytosol, gives rise to triterpenes, sterols, and most sesquiterpenes.

C5 isoprenoid biosynthesis, non-mevalonate pathway (module M00096, complete in this genome)
1. D-Glyceraldehyde 3-phosphate + Pyruvate <=> 1-Deoxy-D-xylulose 5-phosphate. Pyruvate + D-Glyceraldehyde 3-phosphate <=> 1-Deoxy-D-xylulose 5-phosphate + CO2 (R05636, EC 2.2.1.7). Catalysed by 1-deoxy-D-xylulose-5-phosphate synthase: PG2T_09190.
2. 1-Deoxy-D-xylulose 5-phosphate => 2-C-Methyl-D-erythritol 4-phosphate. 2-C-Methyl-D-erythritol 4-phosphate + NADP+ <=> 1-Deoxy-D-xylulose 5-phosphate + NADPH + H+ (R05688, EC 1.1.1.267). Catalysed by 1-deoxy-D-xylulose-5-phosphate reductoisomerase: PG2T_13875.
3. 2-C-Methyl-D-erythritol 4-phosphate => 4-(Cytidine 5'-diphospho)-2-C-methyl-D-erythritol. 2-C-Methyl-D-erythritol 4-phosphate + CTP <=> 4-(Cytidine 5'-diphospho)-2-C-methyl-D-erythritol + Diphosphate (R05633, EC 2.7.7.60). Catalysed by 2-C-methyl-D-erythritol 4-phosphate cytidylyltransferase: PG2T_01930.
4. 4-(Cytidine 5'-diphospho)-2-C-methyl-D-erythritol => 2-Phospho-4-(cytidine 5'-diphospho)-2-C-methyl-D-erythritol. 4-(Cytidine 5'-diphospho)-2-C-methyl-D-erythritol + ATP <=> 2-Phospho-4-(cytidine 5'-diphospho)-2-C-methyl-D-erythritol + ADP (R05634, EC 2.7.1.148). Catalysed by 4-diphosphocytidyl-2-C-methyl-D-erythritol kinase: PG2T_07190.
5. 2-Phospho-4-(cytidine 5'-diphospho)-2-C-methyl-D-erythritol => 2-C-Methyl-D-erythritol 2,4-cyclodiphosphate. 2-Phospho-4-(cytidine 5'-diphospho)-2-C-methyl-D-erythritol <=> 2-C-Methyl-D-erythritol 2,4-cyclodiphosphate + CMP (R05637, EC 4.6.1.12). Catalysed by 2-C-methyl-D-erythritol 2,4-cyclodiphosphate synthase: PG2T_01925.
6. 2-C-Methyl-D-erythritol 2,4-cyclodiphosphate => 1-Hydroxy-2-methyl-2-butenyl 4-diphosphate. 2-C-Methyl-D-erythritol 2,4-cyclodiphosphate + 2 Reduced ferredoxin <=> 1-Hydroxy-2-methyl-2-butenyl 4-diphosphate + H2O + 2 Oxidized ferredoxin (R08689, EC 1.17.7.1). Catalysed by (E)-4-hydroxy-3-methylbut-2-enyl-diphosphate synthase: PG2T_07955. Alternatively: 1-Hydroxy-2-methyl-2-butenyl 4-diphosphate + H2O + Oxidized flavodoxin <=> 2-C-Methyl-D-erythritol 2,4-cyclodiphosphate + Reduced flavodoxin (R10859, EC 1.17.7.3). Catalysed by (E)-4-hydroxy-3-methylbut-2-enyl-diphosphate synthase: PG2T_07955.
7. 1-Hydroxy-2-methyl-2-butenyl 4-diphosphate => Isopentenyl diphosphate. 1-Hydroxy-2-methyl-2-butenyl 4-diphosphate + 2 Reduced ferredoxin + 2 H+ <=> Isopentenyl diphosphate + 2 Oxidized ferredoxin + H2O (R05884, EC 1.17.7.4). Catalysed by 4-hydroxy-3-methylbut-2-en-1-yl diphosphate reductase: ispH (PG2T_03515).
8. Isopentenyl diphosphate <=> Dimethylallyl diphosphate (R01123, EC 5.3.3.2). Catalysed by isopentenyl-diphosphate Delta-isomerase: PG2T_00480.

C10-C20 isoprenoid biosynthesis, bacteria (module M00364, complete in this genome)
1. Dimethylallyl diphosphate + Isopentenyl diphosphate => Geranyl diphosphate. Dimethylallyl diphosphate + Isopentenyl diphosphate <=> Diphosphate + Geranyl diphosphate (R01658, EC 2.5.1.1). Catalysed by farnesyl diphosphate synthase: PG2T_08125; geranylgeranyl diphosphate synthase, type I: PG2T_09225.
2. Geranyl diphosphate + Isopentenyl diphosphate => trans,trans-Farnesyl diphosphate. Geranyl diphosphate + Isopentenyl diphosphate <=> Diphosphate + trans,trans-Farnesyl diphosphate (R02003, EC 2.5.1.10). Catalysed by farnesyl diphosphate synthase: PG2T_08125; geranylgeranyl diphosphate synthase, type I: PG2T_09225.
3. trans,trans-Farnesyl diphosphate + Isopentenyl diphosphate => Geranylgeranyl diphosphate. trans,trans-Farnesyl diphosphate + Isopentenyl diphosphate <=> Diphosphate + Geranylgeranyl diphosphate (R02061, EC 2.5.1.29). Catalysed by geranylgeranyl diphosphate synthase, type I: PG2T_09225.

Further reactions
Acetyl-CoA <=> Acetoacetyl-CoA. 2 Acetyl-CoA <=> CoA + Acetoacetyl-CoA (R00238, EC 2.3.1.9). Catalysed by acetyl-CoA C-acetyltransferase: PG2T_12280, PG2T_14085.
1-Hydroxy-2-methyl-2-butenyl 4-diphosphate => Dimethylallyl diphosphate. Dimethylallyl diphosphate + 2 Oxidized ferredoxin + H2O <=> 1-Hydroxy-2-methyl-2-butenyl 4-diphosphate + 2 Reduced ferredoxin + 2 H+ (R08210, EC 1.17.7.4). Catalysed by 4-hydroxy-3-methylbut-2-en-1-yl diphosphate reductase: ispH.
trans,trans-Farnesyl diphosphate => di-trans,poly-cis-Undecaprenyl diphosphate. trans,trans-Farnesyl diphosphate + 8 Isopentenyl diphosphate <=> di-trans,poly-cis-Undecaprenyl diphosphate + 8 Diphosphate (R06447, EC 2.5.1.31). Catalysed by undecaprenyl diphosphate synthase: PG2T_13885.
trans,trans-Farnesyl diphosphate => all-trans-Octaprenyl diphosphate. trans,trans-Farnesyl diphosphate + 5 Isopentenyl diphosphate <=> all-trans-Octaprenyl diphosphate + 5 Diphosphate (R09248, EC 2.5.1.90). Catalysed by octaprenyl-diphosphate synthase: PG2T_10880.

Modules complete in this genome
C10-C20 isoprenoid biosynthesis, bacteria (M00364)
C10-C20 isoprenoid biosynthesis, archaea (M00365)
C5 isoprenoid biosynthesis, non-mevalonate pathway (M00096)
